One subsystem of EMBL GEMs Kibdelosporangium phytohabitans KLBMP1111, a genome-scale metabolic model of Kibdelosporangium phytohabitans KLBMP1111: 16 reactions and 1 gene.
The model file names no subsystems; reactions are grouped by the subsystem or pathway that their identifiers have in BiGG, VMH, KEGG or MetaCyc, so a group may be only a fragment of its pathway.

1. 3-methylbutanoic acid transport via diffusion (extracellular to periplasm)
   3-Methylbutanoic acid [extracellular space] <-> 3-Methylbutanoic acid [periplasm]

2. 4-hydroxybenzaldehyde transport via diffusion (extracellular to periplasm)
   4-Hydroxybenzaldehyde [extracellular space] <-> 4-Hydroxybenzaldehyde [periplasm]

3. Adenosine transport via diffusion (extracellular to periplasm)
   Adenosine [extracellular space] <-> Adenosine [periplasm]

4. Arsenate transporter (extracellular to periplasm)
   Arsenate [extracellular space] <-> Arsenate [periplasm]

5. Benzoate transport via diffusion (extracellular to periplasm)
   Benzoate [extracellular space] <-> Benzoate [periplasm]

6. CHOLS LPAREN ex RPAREN
   Choline sulfate [extracellular space] <-> Choline sulfate [periplasm]

7. Deoxyadenosine transport via diffusion (extracellular to periplasm)
   Deoxyadenosine [extracellular space] <-> Deoxyadenosine [periplasm]

8. Deoxycytidine transport via diffusion (extracellular to periplasm)
   Deoxycytidine [extracellular space] <-> Deoxycytidine [periplasm]

9. Fatty acid (dodecanoate) transport via facilitated irreversible diffusion (extracellular to periplasm)
   Dodecanoate (n-C12:0) [extracellular space] -> Dodecanoate (n-C12:0) [periplasm]

10. Hexadecenoate transport via facilitated irreversible diffusion (extracellular to periplasm)
   Hexadecenoate (n-C16:1) [extracellular space] -> Hexadecenoate (n-C16:1) [periplasm]

11. 4-hydroxyphenylacetate transport via diffusion (extracellular to periplasm)
   4-Hydroxyphenylacetate [extracellular space] <-> 4-Hydroxyphenylacetate [periplasm]
   Genes: WP_054289336.1

12. Inosine transport via diffusion (extracellular to periplasm)
   Inosine [extracellular space] <-> Inosine [periplasm]

13. Octadecenoate (n-C18:1) transport via facilitated irreversible diffusion (extracellular to periplasm)
   Octadecenoate (n-C18:1) [extracellular space] -> Octadecenoate (n-C18:1) [periplasm]

14. Protoheme transport irreversible out via diffusion (periplasm to extracellular)
   Protoheme [periplasm] -> Protoheme [extracellular space]

15. Tetradecanoate transport via facilitated irreversible diffusion (extracellular to periplasm)
   Tetradecanoate (n-C14:0) [extracellular space] -> Tetradecanoate (n-C14:0) [periplasm]

16. Tetradecenoate transport via facilitated irreversible diffusion (extracellular to periplasm)
   Tetradecenoate (n-C14:1) [extracellular space] -> Tetradecenoate (n-C14:1) [periplasm]

Subsystem: Transport, Outer Membrane